Pathway: Ribosome biogenesis in eukaryotes - Nakamurella antarctica
KEGG pathway nak03008
Organism: Nakamurella antarctica (Prokaryotes > Bacteria > Actinomycetota > Nakamurella)
The steps and any description are KEGG's general ones. This genome's genes are matched to them by orthology.
Only part of this genome's gene assignments is listed here.
Class: Genetic Information Processing > Translation

[Genes]
- EH165_09050: ribonuclease III [K03685; EC 3.1.26.3]
